A KEGG organism pathway
Organism: Aurantimonas sp. HBX-1 (Prokaryotes > Bacteria > Alphaproteobacteria > Aurantimonas)
Derived from the reference map by orthology, which does not show that the pathway is active here.
Only part of this genome's gene assignments is listed here.

Reaction sequence 1 (genes listed for only part of it)
Step 1: L-Aspartate => 4-Phospho-L-aspartate. Reaction R00480.
Step 2: 4-Phospho-L-aspartate => L-Aspartate 4-semialdehyde. L-Aspartate 4-semialdehyde + Orthophosphate + NADP+ <=> 4-Phospho-L-aspartate + NADPH + H+ (R02291, EC 1.2.1.11). Catalysed by aspartate-semialdehyde dehydrogenase: LXB15_19775.
Step 3: L-Aspartate 4-semialdehyde => L-2,4-Diaminobutanoate. L-Glutamate + L-Aspartate 4-semialdehyde <=> 2-Oxoglutarate + L-2,4-Diaminobutanoate (R06977, EC 2.6.1.76). Catalysed by diaminobutyrate-2-oxoglutarate transaminase: ectB (LXB15_00020).
Step 4: L-2,4-Diaminobutanoate => N(gamma)-Acetyldiaminobutyrate. L-2,4-Diaminobutanoate + Acetyl-CoA <=> N(gamma)-Acetyldiaminobutyrate + CoA (R06978, EC 2.3.1.178). Catalysed by L-2,4-diaminobutyric acid acetyltransferase: ectA (LXB15_00025).
Step 5: N(gamma)-Acetyldiaminobutyrate => Ectoine. N(gamma)-Acetyldiaminobutyrate <=> H2O + Ectoine (R06979, EC 4.2.1.108). Catalysed by L-ectoine synthase: LXB15_00015.

Reaction sequence 2
Step 1: Choline => Betaine aldehyde. Choline + Acceptor <=> Betaine aldehyde + Reduced acceptor (R01025, EC 1.1.99.1). Catalysed by choline dehydrogenase: betA (LXB15_18845).
Step 2: Betaine aldehyde => Betaine. Betaine aldehyde + NAD+ + H2O <=> Betaine + NADH + 2 H+ (R02565, EC 1.2.1.8). Catalysed by betaine-aldehyde dehydrogenase: betB (LXB15_17990). Alternatively: Betaine aldehyde + NADP+ + H2O <=> Betaine + NADPH + 2 H+ (R02566, EC 1.2.1.8). Catalysed by betaine-aldehyde dehydrogenase: betB.

Reaction sequence 3
Step 1: Glycine + Lipoylprotein <=> [Protein]-S8-aminomethyldihydrolipoyllysine + CO2 (R03425, EC 1.4.4.2). Catalysed by glycine cleavage system P protein (glycine dehydrogenase): gcvP (LXB15_11865).
Step 2: [Protein]-S8-aminomethyldihydrolipoyllysine + Tetrahydrofolate <=> Dihydrolipoylprotein + 5,10-Methylenetetrahydrofolate + Ammonia (R04125, EC 2.1.2.10). Catalysed by glycine cleavage system T protein (aminomethyltransferase): gcvT (LXB15_11855).
Step 3: Dihydrolipoylprotein => Lipoylprotein. Dihydrolipoylprotein + NAD+ <=> Lipoylprotein + NADH + H+ (R03815, EC 1.8.1.4). Catalysed by dihydrolipoyl dehydrogenase: lpdA (LXB15_09015), lpdA (LXB15_17955), lpdA (LXB15_19705).
Step 4: From the substrate of step 2: Glycine + Tetrahydrofolate => Ammonia + 5,10-Methylenetetrahydrofolate. Glycine + Tetrahydrofolate + NAD+ <=> 5,10-Methylenetetrahydrofolate + Ammonia + CO2 + NADH + H+ (R01221, EC 1.4.1.27). Catalysed by glycine cleavage system P protein (glycine dehydrogenase): gcvP; dihydrolipoyl dehydrogenase: lpdA; glycine cleavage system T protein (aminomethyltransferase): gcvT; glycine cleavage system H protein: gcvH (LXB15_11860).

Reaction sequence 4 (genes listed for only part of it)
Step 1: L-Aspartate => 4-Phospho-L-aspartate. Reaction R00480.
Step 2: 4-Phospho-L-aspartate => L-Aspartate 4-semialdehyde. Reaction R02291 (LXB15_19775), as in step 2 of reaction sequence 1.
Step 3: L-Aspartate 4-semialdehyde <=> L-Homoserine. L-Homoserine + NAD+ <=> L-Aspartate 4-semialdehyde + NADH + H+ (R01773, EC 1.1.1.3). Catalysed by homoserine dehydrogenase: LXB15_11520. Alternatively: L-Homoserine + NADP+ <=> L-Aspartate 4-semialdehyde + NADPH + H+ (R01775, EC 1.1.1.3). Catalysed by homoserine dehydrogenase: LXB15_11520.
Step 4: L-Homoserine => O-Phospho-L-homoserine. Reaction R01771.
Step 5: O-Phospho-L-homoserine => L-Threonine. O-Phospho-L-homoserine + H2O <=> L-Threonine + Orthophosphate (R01466, EC 4.2.3.1). Catalysed by threonine synthase: thrC (LXB15_15660).

Reaction sequence 5 (genes listed for only part of it)
Step 1: 3-Phospho-D-glycerate <=> 3-Phosphonooxypyruvate. 3-Phospho-D-glycerate + NAD+ <=> 3-Phosphonooxypyruvate + NADH + H+ (R01513, EC 1.1.1.95). Catalysed by D-3-phosphoglycerate dehydrogenase / 2-oxoglutarate reductase: LXB15_07365.
Step 2: 3-Phosphonooxypyruvate <=> O-Phospho-L-serine. Reaction R04173.
Step 3: O-Phospho-L-serine => L-Serine. O-Phospho-L-serine + H2O <=> L-Serine + Orthophosphate (R00582, EC 3.1.3.3). Catalysed by phosphoserine phosphatase: serB (LXB15_12140).

Further reactions
  Sarcosine => Glycine. Sarcosine + H2O + Oxygen <=> Glycine + Formaldehyde + Hydrogen peroxide (R00610, EC 1.5.3.1). Catalysed by sarcosine oxidase, subunit alpha: LXB15_03765; sarcosine oxidase, subunit delta: LXB15_03760.
  Sarcosine => Glycine. Sarcosine + Tetrahydrofolate + Oxygen <=> Glycine + 5,10-Methylenetetrahydrofolate + Hydrogen peroxide (R12967, EC 1.5.3.24). Catalysed by sarcosine oxidase, subunit alpha: LXB15_03765; sarcosine oxidase, subunit delta: LXB15_03760.
  L-Serine => Pyruvate. L-Serine <=> Pyruvate + Ammonia (R00220, EC 4.3.1.19). Catalysed by threonine dehydratase: ilvA (LXB15_10085).
  Ectoine => 5-Hydroxyectoine. Ectoine + 2-Oxoglutarate + Oxygen <=> 5-Hydroxyectoine + Succinate + CO2 (R08050, EC 1.14.11.55). Catalysed by ectoine hydroxylase: thpD (LXB15_00010).
  L-Threonine <=> Glycine. L-Threonine <=> Glycine + Acetaldehyde (R00751, EC 4.1.2.48). Catalysed by threonine aldolase: LXB15_14350.
  Glycine <=> Glyoxylate. Glycine + 2-Oxoglutarate <=> Glyoxylate + L-Glutamate (R00372, EC 2.6.1.44). Catalysed by alanine-glyoxylate transaminase / serine-glyoxylate transaminase / serine-pyruvate transaminase: LXB15_11820, LXB15_20170.
  Glycine => 5-Aminolevulinate. Succinyl-CoA + Glycine <=> 5-Aminolevulinate + CoA + CO2 (R00830, EC 2.3.1.37). Catalysed by 5-aminolevulinate synthase: hemA (LXB15_14470).
  Glycine <=> L-Allothreonine. L-Allothreonine <=> Glycine + Acetaldehyde (R06171, EC 4.1.2.48). Catalysed by threonine aldolase: LXB15_14350.
  L-Threonine => 2-Oxobutanoate. L-Threonine <=> 2-Oxobutanoate + Ammonia (R00996, EC 4.3.1.19). Catalysed by threonine dehydratase: ilvA.
  L-Serine <=> Hydroxypyruvate. L-Serine + Pyruvate <=> Hydroxypyruvate + L-Alanine (R00585, EC 2.6.1.51). Catalysed by alanine-glyoxylate transaminase / serine-glyoxylate transaminase / serine-pyruvate transaminase: LXB15_11820, LXB15_20170.
  L-Serine <=> Glycine. L-Serine + Glyoxylate <=> Hydroxypyruvate + Glycine (R00588, EC 2.6.1.45). Catalysed by alanine-glyoxylate transaminase / serine-glyoxylate transaminase / serine-pyruvate transaminase: LXB15_11820, LXB15_20170.
  L-Serine <=> D-Serine (R00589, EC 5.1.1.10). Catalysed by amino-acid racemase: LXB15_11320.
  L-Serine => L-Tryptophan. L-Serine + Indoleglycerol phosphate <=> L-Tryptophan + D-Glyceraldehyde 3-phosphate + H2O (R02722, EC 4.2.1.20). Catalysed by tryptophan synthase alpha chain: trpA (LXB15_18630); tryptophan synthase beta chain: trpB (LXB15_18645).

This pathway is Glycine, serine and threonine metabolism - Aurantimonas sp. HBX-1.
KEGG pathway aub00260
Class: Metabolism > Amino acid metabolism

Modules complete in this genome
  Ectoine biosynthesis, aspartate => ectoine (M00033)
  Betaine biosynthesis, choline => betaine (M00555)
  Glycine cleavage system (M00621)
